NADH repair (prokaryotes)

Organism: Oryza sativa japonica
Source: OryzaCyc PMN 17 (computationally predicted pathway/genome database)

Identifier: PWY-6938-1
Pathway class: Generation of Precursor Metabolites and Energy
References: PMID 3061454, 21994945

Summary:
Studies in the 1950s have shown that glyceraldehyde 3-phosphate dehydrogenase slowly catalyzes the formation of a hydrated form of NADH, called NADHX, from NADH [PMID 13174589]. The equilibrium of this hydration reaction is in favor (100/1) of the hydrated form [PMID 3061454], making the reaction virtually irreversible. In addition, NADHX can be formed spontaneously from NADH under slightly acidic conditions. NADHX and NADPHX are inhibitors of several dehydrogenases [PMID 9851831] and it is thus important to eliminate them. This is achieved by a bifunctional enzyme. One of its activities, that of EC 4.2.1.136, converts (S)-NADHX back to NADH. Since both (R)-NADHX and (S)-NADHX are formed, but the enzyme can only dehydrate the S-form, the enzyme possesses a second activity, that of EC 5.1.99.6, which epimerizes the R form to the S-form [PMID 21994945]. In eukaryotes the two activities are catalyzed by two different enzymes. The dehydratase is ATP-dependent, unlike the ADP-dependent prokaryotic enzyme (see NADH repair (eukaryotes)).

Reaction steps:
1. NADH + H2O => (R)-NADHX (RXN-12754; spontaneous)
2. (R)-NADHX => (S)-NADHX (EC 5.1.99.6; RXN-12752)
   enzyme: NAD(P)H-hydrate epimerase, encoded by Os10g0377800
3. NADH + H2O => (S)-NADHX (RXN-12753; spontaneous)
4. (S)-NADHX + ADP => H+ + NADH + AMP + phosphate (EC 4.2.1.136; RXN0-6727)
   enzyme: ADP-dependent NAD(P)H-hydrate dehydratase, encoded by Os11g0276300
   follows step 2

Genes (2): Os10g0377800, Os11g0276300
